Lipoprotein biosynthesis (N-acyl transfer) in Acinetobacter larvae

Class: Protein modification. Proteins placed by automatic annotation (unreviewed entries).

Member: apolipoprotein N-acyltransferase (EC 2.3.1.269). Genes: lnt (BFG52_01700, A0A1B2LW71)
  N-terminal S-1,2-diacyl-sn-glyceryl-L-cysteinyl-[lipoprotein] + a glycerophospholipid = N-acyl-S-1,2-diacyl-sn-glyceryl-L-cysteinyl-[lipoprotein] + a 2-acyl-sn-glycero-3-phospholipid + H(+) [RHEA:48228]
